Canavan disease pathway
Mus musculus, Rat Genome Database Pathway Ontology annotations

A rare autosomal recessive condition characterized by degeneration of the nervous system due to white matter vacuolization and demeylination. It results from defects in ASPA, aspartoacylase gene involved in several amino acid metabolic pathways.

Identifier: PW:0001417
Synonyms: Canavan-Van Bogaert-Bertrand disease pathway
Parent terms: is a neurodegenerative pathway; is a inborn error of brain metabolic pathway
Evidence codes: ISO sequence orthology

Genes annotated directly: ISO from SMPDB (14):
Abat, Adsl, Adss1, Asl, Asns, Aspa, Asrgl1, Ass1, Cad, Dars1, Ddo, Gad1, Il4i1, Nars1
